Urate degradation in Methylobacterium oryzae CBMB20

Class: Purine metabolism. Proteins placed by automatic annotation (unreviewed entries).

Sub-pathway: (S)-allantoin from urate
Step 1 of 3: factor independent urate hydroxylase (EC 1.7.3.3). Genes: pucL (MOC_0208, A0A089NQ59)
  urate + O2 + H2O = 5-hydroxyisourate + H2O2 [RHEA:21368]
Step 3 of 3: 2-oxo-4-hydroxy-4-carboxy-5-ureidoimidazoline decarboxylase (EC 4.1.1.97). Genes: MOC_5333 (A0A089P4W6)
  5-hydroxy-2-oxo-4-ureido-2,5-dihydro-1H-imidazole-5-carboxylate + H(+) = (S)-allantoin + CO2 [RHEA:26301]
